Target: Acaa1a
Organism: Rattus norvegicus (translated from human by orthology)
Identifier: A0A8I6AHC5

Regulation collected from pathway and interaction resources:
Signalling regulators without a cited paper, each activates Acaa1a: A0A0G2QBZ5, Ppara, Rxra, Rxrg [Wang]